Regulation of TP53 Activity through Acetylation

Organism: Caenorhabditis elegans
Source: Reactome R-CEL-6804758; GO: regulation of signal transduction by p53 class mediator (GO:1901796)

Inferred computationally, by protein orthology, from the curated human pathway; names of forms and residue numbers follow that pathway's proteins.

PMID: 16839880, 20228809, 22682249, 11099047, 23431171, 17189187, 25799988, 20660729, 17189186

Parent pathway: Regulation of TP53 Activity
Child pathways:
- PI5P Regulates TP53 Acetylation

Steps:

(1) AKT phosphorylates KAT6A
Inputs: ATP + KAT6A:ING5:MEAF6:BRPF1,(2,3)
Outputs: ADP + p-T369-KAT6A:ING5:MEAF6:BRPF1,(2,3)
Compartment: nucleoplasm
Enzyme or catalyst: Active AKT, protein serine/threonine kinase activity (EC 2.7.11.-)
Where:
  KAT6A:ING5:MEAF6:BRPF1,(2,3) = complex of MEAF6 (B0025.4), Ghost homologue of ING5, BRPF1, (BRPF2, 3), KAT6A (lsy-12)
  BRPF1, (BRPF2, 3) = any of Homologues of BRPF1, Homologues of BRD1, lin-49(1-1205)
  Homologues of BRPF1 = any of zfp-1, lin-49(1-1214), phf-14(1-1214), phf-15(1-1214)
  Homologues of BRD1 = any of zfp-1, lin-49(1-1058), phf-14(1-1058), phf-15(1-1058)
  p-T369-KAT6A:ING5:MEAF6:BRPF1,(2,3) = complex of MEAF6 (B0025.4), Ghost homologue of ING5, BRPF1, (BRPF2, 3), p-T369-KAT6A (lsy-12)
  p-T369-KAT6A (lsy-12): with O-phospho-L-threonine at 369
  Active AKT = any of Homologues of p-T308,S473-AKT1, p-T309,S474-AKT2 (akt-1), Homologues of p-T305,S472-AKT3
  Homologues of p-T308,S473-AKT1 = any of p-T308,S473-AKT1 (akt-1), p-T308,S473-AKT1 (akt-2)
  p-T308,S473-AKT1 (akt-1): with O-phospho-L-threonine at 308, O-phospho-L-serine at 473
  p-T308,S473-AKT1 (akt-2): with O-phospho-L-threonine at 308, O-phospho-L-serine at 473
  p-T309,S474-AKT2 (akt-1): with O-phospho-L-threonine at 309, O-phospho-L-serine at 474
  Homologues of p-T305,S472-AKT3 = any of p-T305,S472-AKT3 (akt-1), p-T305,S472-AKT3 (akt-2)
  p-T305,S472-AKT3 (akt-1): with O-phospho-L-threonine at 305, O-phospho-L-serine at 472
  p-T305,S472-AKT3 (akt-2): with O-phospho-L-threonine at 305, O-phospho-L-serine at 472
PMID: 23431171

Participating genes (sub-pathways included) (12): B0025.4, akt-1, akt-2, lin-49, lsy-12, mek-1, phf-14, phf-15, pinn-1, pipp-4P, ppk-2, zfp-1